CDP-diacylglycerol biosynthesis in Clostridium grantii DSM 8605

Class: Phospholipid metabolism. Proteins placed by automatic annotation (unreviewed entries).

Sub-pathway: CDP-diacylglycerol from sn-glycerol 3-phosphate
Step 3 of 3: phosphatidate cytidylyltransferase (EC 2.7.7.41). Genes: SAMN02745207_00332 (A0A1M5QW51)
  a 1,2-diacyl-sn-glycero-3-phosphate + CTP + H(+) = a CDP-1,2-diacyl-sn-glycerol + diphosphate [RHEA:16229]
